Organism: Gluconobacter wancherniae NBRC 103581. Proteins placed by automatic annotation (unreviewed entries).

Member: anhydro-N-acetylmuramic acid kinase (EC 2.7.1.170). Genes: anmK (GWA01_16280, A0A511B079)
  1,6-anhydro-N-acetyl-beta-muramate + ATP + H2O = N-acetyl-D-muramate 6-phosphate + ADP + H(+) [RHEA:24952]

Pathway: peptidoglycan recycling (cell wall biogenesis) in Gluconobacter wancherniae NBRC 103581.
